A KEGG organism pathway
Organism: Campylobacter pinnipediorum (Prokaryotes > Bacteria > Campylobacterota > Campylobacter)
Derived from the reference map by orthology, which does not show that the pathway is active here.

Reaction sequence 1 (genes listed for only part of it)
1) Acetyl-CoA + Oxaloacetate <=> Citrate. Citrate + CoA <=> Acetyl-CoA + H2O + Oxaloacetate (R00351, EC 2.3.3.1). Catalysed by citrate synthase: gltA (CPIN18020_1197).
2) Citrate <=> cis-Aconitate. Citrate <=> cis-Aconitate + H2O (R01325, EC 4.2.1.3). Catalysed by aconitate hydratase 2 / 2-methylisocitrate dehydratase: acnB (CPIN18020_0156).
3) cis-Aconitate <=> Isocitrate. Isocitrate <=> cis-Aconitate + H2O (R01900, EC 4.2.1.3). Catalysed by aconitate hydratase 2 / 2-methylisocitrate dehydratase: acnB.
4) Isocitrate => Glyoxylate. Reaction R00479. No gene is listed for this step.
5) Acetyl-CoA + Glyoxylate => (S)-Malate. Reaction R00472 or R00473 then R10612. No gene is listed for this step.
6) (S)-Malate <=> Oxaloacetate. (S)-Malate + NAD+ <=> Oxaloacetate + NADH + H+ (R00342, EC 1.1.1.37). Catalysed by malate dehydrogenase: mdh (CPIN18020_0803).

Further reactions
* 2-Phosphoglycolate => Glycolate. 2-Phosphoglycolate + H2O <=> Glycolate + Orthophosphate (R01334, EC 3.1.3.18). Catalysed by phosphoglycolate phosphatase: CPIN18020_0444, CPIN18020_0471.
* Glycine => L-Serine. 5,10-Methylenetetrahydrofolate + Glycine + H2O <=> Tetrahydrofolate + L-Serine (R00945, EC 2.1.2.1). Catalysed by glycine hydroxymethyltransferase: glyA (CPIN18020_1589).
* Formate <=> CO2. Formate + NAD+ <=> H+ + CO2 + NADH (R00519, EC 1.17.1.9). Catalysed by formate dehydrogenase major subunit: fdhF (CPIN18020_1495), fdhA (CPIN18020_1080); formate dehydrogenase iron-sulfur subunit: fdhB (CPIN18020_1081), fdhG (CPIN18020_1496); formate dehydrogenase subunit gamma: fdhC (CPIN18020_1082).
* L-Glutamate => L-Glutamine. ATP + L-Glutamate + Ammonia <=> ADP + Orthophosphate + L-Glutamine (R00253, EC 6.3.1.2). Catalysed by glutamine synthetase: glnA (CPIN18020_0579).
* N-Formylderivatives => Formate. 10-Formyltetrahydrofolate + H2O <=> Formate + Tetrahydrofolate (R00944, EC 3.5.1.10). Catalysed by formyltetrahydrofolate deformylase: purU (CPIN18020_0763).

Compounds on the reference map, across all species
Oxygen; CO2; Ammonia; Pyruvate; Acetyl-CoA; L-Glutamate; 2-Oxoglutarate; Hydrogen peroxide; Acetate; Oxaloacetate; Glycine; Succinate; Glyoxylate; Formate; L-Glutamine; L-Serine; Succinyl-CoA; Propanoyl-CoA; Glycerone phosphate; Butanoyl-CoA; (S)-Malate; Citrate; Glycolate; Hydroxypyruvate; 3-Phospho-D-glycerate; Oxalate; D-Glycerate; Glycolaldehyde; Isocitrate; Oxalyl-CoA; Acetoacetyl-CoA; cis-Aconitate; meso-Tartaric acid; 2-Phospho-D-glycerate; (S)-Methylmalonyl-CoA; Formyl-CoA; Crotonoyl-CoA; Pentanoyl-CoA; (R,R)-Tartaric acid; Dihydroxyfumarate; 2-Phosphoglycolate; 4-Hydroxy-2-oxoglutarate; 2-Hydroxy-3-oxopropanoate; D-Ribulose 1,5-bisphosphate; (R)-Methylmalonyl-CoA; Ethylene glycol; Mesaconate; 3-Ethylmalate; 3-Oxalomalate; 3-Propylmalate; Formyl phosphate; 2-Hydroxy-3-oxoadipate; 2-Hydroxy-3-oxosuccinate; trans-2,3-Epoxysuccinate; (R)-3-Hydroxybutanoyl-CoA; L-threo-3-Methylaspartate; L-Malyl-CoA; L-erythro-3-Methylmalyl-CoA; 2-Methylfumaryl-CoA; N-Formylderivatives; (2S)-Ethylmalonyl-CoA; (2S)-Methylsuccinyl-CoA; (2R)-Ethylmalonyl-CoA; D-Ribulose 1-phosphate

Name of this pathway: Glyoxylate and dicarboxylate metabolism - Campylobacter pinnipediorum
KEGG pathway cpin00630
Class: Metabolism > Carbohydrate metabolism

Related pathways
* Glycolysis / Gluconeogenesis; Citrate cycle (TCA cycle); Pentose phosphate pathway; Ascorbate and aldarate metabolism; Purine metabolism; Alanine, aspartate and glutamate metabolism; Glycine, serine and threonine metabolism; Pyruvate metabolism; Carbon fixation by Calvin cycle; Vitamin B6 metabolism; Nitrogen metabolism
